MapMan bin: Coenzyme metabolism > phylloquinone synthesis > isochorismate synthase
Species: Cyanidioschyzon merolae
Database: MapMan bin assignment (Mercator4 X4, Ensembl Plants 39)
Identifier: 7.13.1
Parent bin: Coenzyme metabolism > phylloquinone synthesis

Genes assigned to this bin (1):
- menF (menaquinone-specific isochorismate synthase)
